EMBL GEMs Polycyclovorans algicola TG408: NAD Metabolism
Organism: Polycyclovorans algicola TG408
5 reactions and 4 genes.
The model file names no subsystems; reactions are grouped by the subsystem or pathway that their identifiers have in BiGG, VMH, KEGG or MetaCyc, so a group may be only a fragment of its pathway.

- ATP + Deamino-NAD+ + L-Glutamine + H2O → AMP + L-Glutamate + H+ + NAD+ + Diphosphate in the cytosol. Nicotinate-mononucleotide adenylyltransferase (EC 6.3.5.1), encoded by WP_029890225.1.
- H2O + NMN → Phosphate + N Ribosylnicotinamide C11H15N2O5 in the cytosol. Nicotinamide ribonucleotide phosphohydrolase (EC 3.1.3.5), encoded by WP_029889393.1 or WP_029890223.1 or WP_029891574.1.
- H+ + Nicotinate + Alpha-D-Ribose 1-phosphate → Phosphate + Nicotinate D-ribonucleoside in the cytosol. Nucleotide phosphatase (EC 2.4.2.1), no gene assigned.
- ATP + Nicotinate D-ribonucleoside → ADP + H+ + Nicotinate D-ribonucleotide in the cytosol. Nicotinate D-ribonucleotide synthase (ATP) (EC 2.7.1.173), encoded by WP_029889393.1 or WP_029890223.1 or WP_029891574.1.
- H2O + Nicotinate D-ribonucleotide → Phosphate + Nicotinate D-ribonucleoside in the cytosol. 5'-nucleotidase (EC 3.1.3.5), no gene assigned.

Genes: WP_029890225.1, WP_029889393.1, WP_029890223.1, WP_029891574.1